A KEGG organism pathway
Organism: Sulfurovum sp. NBC37-1 (Prokaryotes > Bacteria > Campylobacterota > Sulfurovum)
The steps and any description are KEGG's general ones. This genome's genes are matched to them by orthology.

Reactions
L-Tyrosine <=> 3-(4-Hydroxyphenyl)pyruvate. L-Tyrosine + 2-Oxoglutarate <=> 3-(4-Hydroxyphenyl)pyruvate + L-Glutamate (R00734, EC 2.6.1.1, 2.6.1.9). Catalysed by aspartate aminotransferase: SUN_1362; histidinol-phosphate aminotransferase: hisC (SUN_2056).

Name of this pathway: Tyrosine metabolism - Sulfurovum sp. NBC37-1
KEGG pathway sun00350
Class: Metabolism > Amino acid metabolism
